Protein lipoylation via endogenous pathway in Pararhodobacter marinus

Class: Protein modification. Proteins placed by automatic annotation (unreviewed entries).

Sub-pathway: protein N(6)-(lipoyl)lysine from octanoyl-[acyl-carrier-protein]
Step 1 of 2: lipoyl(octanoyl) transferase (EC 2.3.1.181). Genes: lipB (C4N9_15490, A0A2U2C7J8)
  octanoyl-[ACP] + L-lysyl-[protein] = N(6)-octanoyl-L-lysyl-[protein] + holo-[ACP] + H(+) [RHEA:17665]
Step 2 of 2: lipoyl synthase (EC 2.8.1.8). Genes: lipA (C4N9_05895, A0A2U2CE98)
  [[Fe-S] cluster scaffold protein carrying a second [4Fe-4S](2+) cluster] + N(6)-octanoyl-L-lysyl-[protein] + 2 oxidized [2Fe-2S]-[ferredoxin] + 2 S-adenosyl-L-methionine + 4 H(+) = [[Fe-S] cluster scaffold protein] + N(6)-[(R)-dihydrolipoyl]-L-lysyl-[protein] + 4 Fe(3+) + 2 hydrogen sulfide + 2 5'-deoxyadenosine + 2 L-methionine + 2 reduced [2Fe-2S]-[ferredoxin] [RHEA:16585]
